L-valine degradation in Pseudomonas jessenii

Class: Amino-acid degradation. Proteins placed by automatic annotation (unreviewed entries).

Member: 3-hydroxyisobutyrate dehydrogenase (EC 1.1.1.31). Genes: SAMN04490187_4643 (A0A231FY98), SAMN04490187_1637 (A0A231GI71), mmsB (FHG55_23835, A0A5C4KSS1)
  3-hydroxy-2-methylpropanoate + NAD(+) = 2-methyl-3-oxopropanoate + NADH + H(+) [RHEA:17681]
